DTMP biosynthesis via salvage pathway in Enterobacter cloacae subsp. cloacae ATCC 13047

Class: Pyrimidine metabolism. Proteins placed by automatic annotation (unreviewed entries).

Sub-pathway: dTMP from thymine
Step 1 of 2: thymidine phosphorylase (EC 2.4.2.4); pyrimidine-nucleoside phosphorylase (EC 2.4.2.2). Genes: deoA (ECL_00794, A0A0H3CEQ2)
  thymidine + phosphate = 2-deoxy-alpha-D-ribose 1-phosphate + thymine [RHEA:16037]
